# Protein homeostasis > ubiquitin-proteasome system

Organism: Oryza sativa Kitaake
Source: MapMan bin assignment (PLAZA 5.0)

Protein homeostasis > ubiquitin-proteasome system > N-degron pathways (35):
OsKitaake01g030500 OsKitaake01g030700 OsKitaake01g033300 OsKitaake01g054800 OsKitaake01g062200 OsKitaake01g223801 OsKitaake02g131600 OsKitaake02g144500 OsKitaake02g207300 OsKitaake02g251600 OsKitaake03g102000 OsKitaake03g152200 OsKitaake03g276000 OsKitaake03g276100 OsKitaake03g289800 OsKitaake04g019600 OsKitaake04g284945 OsKitaake05g045500 OsKitaake05g146900 OsKitaake05g179500 OsKitaake05g285100 OsKitaake06g065300 OsKitaake06g200300 OsKitaake06g215800 OsKitaake06g227400
OsKitaake08g000300 OsKitaake08g022300 OsKitaake08g188200 OsKitaake08g228500 OsKitaake09g133600 OsKitaake09g161700 OsKitaake10g116300 OsKitaake10g125000 OsKitaake11g210200 OsKitaake12g217300

Protein homeostasis > ubiquitin-proteasome system > ubiquitin-fold protein conjugation (471):
OsKitaake01g003800, OsKitaake01g005300, OsKitaake01g014500, OsKitaake01g017300, OsKitaake01g017500, OsKitaake01g041800, OsKitaake01g055800, OsKitaake01g079400, OsKitaake01g079500, OsKitaake01g079600, OsKitaake01g079700, OsKitaake01g079900, OsKitaake01g095100, OsKitaake01g122100, OsKitaake01g128000, OsKitaake01g139300, OsKitaake01g146000, OsKitaake01g163200, OsKitaake01g168800, OsKitaake01g168900, OsKitaake01g170400, OsKitaake01g172100, OsKitaake01g237500, OsKitaake01g257400, OsKitaake01g267500,
OsKitaake01g268400, OsKitaake01g272900, OsKitaake01g283300, OsKitaake01g287700, OsKitaake01g329600, OsKitaake01g334300, OsKitaake01g337900, OsKitaake01g340500, OsKitaake01g366900, OsKitaake01g367300, OsKitaake01g369700, OsKitaake01g373500, OsKitaake01g379200, OsKitaake01g379400, OsKitaake01g379600, OsKitaake01g379700, OsKitaake01g383200, OsKitaake01g387500, OsKitaake01g387900, OsKitaake01g394100, OsKitaake01g402400, OsKitaake01g407400, OsKitaake01g411000, OsKitaake01g423200, OsKitaake01g425300,
OsKitaake01g431500, OsKitaake01g432000, OsKitaake01g436800, OsKitaake01g439500, OsKitaake01g440800, OsKitaake01g441200, OsKitaake01g448500, OsKitaake01g448600, OsKitaake01g454800, OsKitaake01g471800, OsKitaake01g480700, OsKitaake01g482100, OsKitaake01g487700, OsKitaake01g490100, OsKitaake01g491800, OsKitaake02g001500, OsKitaake02g011200, OsKitaake02g016400, OsKitaake02g023800, OsKitaake02g049500, OsKitaake02g051800, OsKitaake02g053800, OsKitaake02g055550, OsKitaake02g065000, OsKitaake02g095500,
OsKitaake02g100700, OsKitaake02g104900, OsKitaake02g107250, OsKitaake02g107300, OsKitaake02g107400, OsKitaake02g107700, OsKitaake02g108000, OsKitaake02g108050, OsKitaake02g113900, OsKitaake02g114600, OsKitaake02g114900, OsKitaake02g120200, OsKitaake02g130900, OsKitaake02g173200, OsKitaake02g181600, OsKitaake02g192800, OsKitaake02g198600, OsKitaake02g202400, OsKitaake02g208100, OsKitaake02g209800, OsKitaake02g210160, OsKitaake02g210340, OsKitaake02g210700, OsKitaake02g210800, OsKitaake02g214500,
OsKitaake02g216300, OsKitaake02g216400, OsKitaake02g216500, OsKitaake02g219500, OsKitaake02g221800, OsKitaake02g231900, OsKitaake02g255400, OsKitaake02g263400, OsKitaake02g284500, OsKitaake02g285400, OsKitaake02g287900, OsKitaake02g290400, OsKitaake02g293400, OsKitaake02g293900, OsKitaake02g294900, OsKitaake02g295100, OsKitaake02g295200, OsKitaake02g303000, OsKitaake02g304400, OsKitaake02g317900, OsKitaake02g322000, OsKitaake02g324800, OsKitaake02g326700, OsKitaake02g330000, OsKitaake02g330500,
OsKitaake02g332400, OsKitaake02g335300, OsKitaake02g339800, OsKitaake02g340600, OsKitaake02g348800, OsKitaake02g361500, OsKitaake02g362900, OsKitaake02g363000, OsKitaake02g386300, OsKitaake02g397100, OsKitaake03g006400, OsKitaake03g019900, OsKitaake03g029400, OsKitaake03g040300, OsKitaake03g040400, OsKitaake03g057901, OsKitaake03g059900, OsKitaake03g067900, OsKitaake03g068700, OsKitaake03g080900, OsKitaake03g081600, OsKitaake03g085500, OsKitaake03g099800, OsKitaake03g100300, OsKitaake03g100900,
OsKitaake03g105600, OsKitaake03g115100, OsKitaake03g123600, OsKitaake03g126100, OsKitaake03g128100, OsKitaake03g128600, OsKitaake03g137100, OsKitaake03g142700, OsKitaake03g152200, OsKitaake03g159400, OsKitaake03g162400, OsKitaake03g172200, OsKitaake03g178000, OsKitaake03g181900, OsKitaake03g203500, OsKitaake03g207400, OsKitaake03g220300, OsKitaake03g222200, OsKitaake03g222400, OsKitaake03g222500, OsKitaake03g254300, OsKitaake03g262000, OsKitaake03g262200, OsKitaake03g262300, OsKitaake03g262700,
OsKitaake03g264700, OsKitaake03g277500, OsKitaake03g283300, OsKitaake03g289400, OsKitaake03g291500, OsKitaake03g293300, OsKitaake03g312500, OsKitaake03g317000, OsKitaake03g366500, OsKitaake03g370400, OsKitaake03g370700, OsKitaake03g387700, OsKitaake03g393100, OsKitaake04g002100, OsKitaake04g033000, OsKitaake04g057866, OsKitaake04g085700, OsKitaake04g109100, OsKitaake04g123600, OsKitaake04g124500, OsKitaake04g125100, OsKitaake04g132600, OsKitaake04g143000, OsKitaake04g147300, OsKitaake04g148700,
OsKitaake04g148800, OsKitaake04g157900, OsKitaake04g173300, OsKitaake04g178600, OsKitaake04g180500, OsKitaake04g190200, OsKitaake04g205100, OsKitaake04g216501, OsKitaake04g229600, OsKitaake04g235500, OsKitaake04g235800, OsKitaake04g239100, OsKitaake04g242400, OsKitaake04g243300, OsKitaake04g244900, OsKitaake04g245000, OsKitaake04g245300, OsKitaake04g251400, OsKitaake04g271800, OsKitaake04g282400, OsKitaake04g285800, OsKitaake04g286300, OsKitaake04g301300, OsKitaake04g301900, OsKitaake04g306400,
OsKitaake04g311000, OsKitaake04g315700, OsKitaake04g316900, OsKitaake05g003700, OsKitaake05g007800, OsKitaake05g009800, OsKitaake05g013800, OsKitaake05g017200, OsKitaake05g019000, OsKitaake05g030400, OsKitaake05g037100, OsKitaake05g041700, OsKitaake05g044900, OsKitaake05g048100, OsKitaake05g048800, OsKitaake05g052300, OsKitaake05g055900, OsKitaake05g058500, OsKitaake05g071300, OsKitaake05g083400, OsKitaake05g084600, OsKitaake05g129000, OsKitaake05g131700, OsKitaake05g131900, OsKitaake05g152300,
OsKitaake05g167300, OsKitaake05g187300, OsKitaake05g190000, OsKitaake05g193900, OsKitaake05g197500, OsKitaake05g205900, OsKitaake05g214200, OsKitaake05g215600, OsKitaake05g218000, OsKitaake05g222500, OsKitaake05g233600, OsKitaake05g251900, OsKitaake05g254000, OsKitaake05g263200, OsKitaake05g263900, OsKitaake05g269800, OsKitaake05g285200, OsKitaake05g288300, OsKitaake06g000400, OsKitaake06g001000, OsKitaake06g007900, OsKitaake06g016100, OsKitaake06g018300, OsKitaake06g046100, OsKitaake06g047400,
OsKitaake06g048300, OsKitaake06g057700, OsKitaake06g059000, OsKitaake06g061400, OsKitaake06g065100, OsKitaake06g065300, OsKitaake06g081400, OsKitaake06g082300, OsKitaake06g085500, OsKitaake06g090200, OsKitaake06g091000, OsKitaake06g094500, OsKitaake06g094700, OsKitaake06g100500, OsKitaake06g113200, OsKitaake06g144300, OsKitaake06g157300, OsKitaake06g168700, OsKitaake06g169000, OsKitaake06g176100, OsKitaake06g176400, OsKitaake06g177300, OsKitaake06g177500, OsKitaake06g178800, OsKitaake06g210200,
OsKitaake06g234700, OsKitaake06g236400, OsKitaake06g240700, OsKitaake06g244900, OsKitaake06g250400, OsKitaake06g252000, OsKitaake06g255500, OsKitaake06g266000, OsKitaake06g266303, OsKitaake06g277800, OsKitaake06g284200, OsKitaake06g288100, OsKitaake07g001100, OsKitaake07g031800, OsKitaake07g039100, OsKitaake07g045300, OsKitaake07g045600, OsKitaake07g093900, OsKitaake07g100300, OsKitaake07g111900, OsKitaake07g112000, OsKitaake07g125900, OsKitaake07g133500, OsKitaake07g135000, OsKitaake07g140300,
OsKitaake07g142600, OsKitaake07g153200, OsKitaake07g189000, OsKitaake07g200500, OsKitaake07g200600, OsKitaake07g200800, OsKitaake07g200900, OsKitaake07g201000, OsKitaake07g203300, OsKitaake07g209600, OsKitaake07g216900, OsKitaake07g233600, OsKitaake07g235500, OsKitaake07g235600, OsKitaake07g235701, OsKitaake07g235800, OsKitaake07g235900, OsKitaake07g236000, OsKitaake07g252300, OsKitaake07g255700, OsKitaake07g259300, OsKitaake07g259400, OsKitaake07g260900, OsKitaake07g283600, OsKitaake08g002900,
OsKitaake08g008100, OsKitaake08g010300, OsKitaake08g022900, OsKitaake08g041500, OsKitaake08g047750, OsKitaake08g074900, OsKitaake08g080900, OsKitaake08g091600, OsKitaake08g095800, OsKitaake08g134700, OsKitaake08g135301, OsKitaake08g135500, OsKitaake08g135600, OsKitaake08g152100, OsKitaake08g155400, OsKitaake08g164400, OsKitaake08g170100, OsKitaake08g172500, OsKitaake08g173900, OsKitaake08g174000, OsKitaake08g182600, OsKitaake08g190900, OsKitaake08g197100, OsKitaake08g197800, OsKitaake08g201200,
OsKitaake08g228800, OsKitaake08g233700, OsKitaake08g239900, OsKitaake08g241600, OsKitaake08g252600, OsKitaake09g006200, OsKitaake09g020900, OsKitaake09g030800, OsKitaake09g031100, OsKitaake09g031600, OsKitaake09g031800, OsKitaake09g035300, OsKitaake09g038700, OsKitaake09g040400, OsKitaake09g052300, OsKitaake09g053000, OsKitaake09g077200, OsKitaake09g080300, OsKitaake09g081000, OsKitaake09g085100, OsKitaake09g097400, OsKitaake09g101300, OsKitaake09g101400, OsKitaake09g101500, OsKitaake09g101600,
OsKitaake09g102200, OsKitaake09g102300, OsKitaake09g111200, OsKitaake09g111300, OsKitaake09g124400, OsKitaake09g132200, OsKitaake09g132500, OsKitaake09g144200, OsKitaake09g161000, OsKitaake09g163000, OsKitaake09g170700, OsKitaake09g177500, OsKitaake09g180800, OsKitaake09g183100, OsKitaake09g196900, OsKitaake09g197000, OsKitaake09g202200, OsKitaake10g010500, OsKitaake10g015000, OsKitaake10g015100, OsKitaake10g016500, OsKitaake10g045500, OsKitaake10g050000, OsKitaake10g050300, OsKitaake10g111000,
OsKitaake10g111200, OsKitaake10g115200, OsKitaake10g116300, OsKitaake10g124200, OsKitaake10g138600, OsKitaake10g148200, OsKitaake10g162500, OsKitaake10g173300, OsKitaake10g178700, OsKitaake10g178800, OsKitaake10g195600, OsKitaake10g202900, OsKitaake11g001400, OsKitaake11g002900, OsKitaake11g004900, OsKitaake11g010300, OsKitaake11g029200, OsKitaake11g033400, OsKitaake11g097700, OsKitaake11g098000, OsKitaake11g126100, OsKitaake11g140200, OsKitaake11g189100, OsKitaake11g194700, OsKitaake12g004400,
OsKitaake12g006400, OsKitaake12g008600, OsKitaake12g014100, OsKitaake12g033850, OsKitaake12g037600, OsKitaake12g045600, OsKitaake12g094300, OsKitaake12g094400, OsKitaake12g099100, OsKitaake12g111100, OsKitaake12g112500, OsKitaake12g172300, OsKitaake12g182900, OsKitaake12g191500, OsKitaake12g198700, OsKitaake12g199400, OsKitaake12g201600, OsKitaake12g203600, OsKitaake12g221100, OsKitaake12g224400, OsKitaake12g225000

Protein homeostasis > ubiquitin-proteasome system > ubiquitin-fold protein deconjugation (75):
OsKitaake01g126900, OsKitaake01g165800, OsKitaake01g204800, OsKitaake01g317700, OsKitaake01g341200, OsKitaake01g436700, OsKitaake02g051600, OsKitaake02g054600, OsKitaake02g063200, OsKitaake02g105000, OsKitaake02g217100, OsKitaake02g271000, OsKitaake02g366000, OsKitaake02g380500, OsKitaake02g385800, OsKitaake02g388100, OsKitaake03g014400, OsKitaake03g069800, OsKitaake03g071500, OsKitaake03g075000, OsKitaake03g122200, OsKitaake03g174100, OsKitaake03g213700, OsKitaake03g244200, OsKitaake03g423200,
OsKitaake04g114700, OsKitaake04g121600, OsKitaake04g130400, OsKitaake04g130800, OsKitaake04g150300, OsKitaake04g214500, OsKitaake04g264400, OsKitaake04g285000, OsKitaake04g290700, OsKitaake04g301000, OsKitaake04g303500, OsKitaake05g070500, OsKitaake05g222400, OsKitaake06g058800, OsKitaake06g160100, OsKitaake06g237300, OsKitaake06g247900, OsKitaake07g039500, OsKitaake07g042600, OsKitaake07g146300, OsKitaake07g260500, OsKitaake08g013900, OsKitaake08g187300, OsKitaake08g201300, OsKitaake08g205500,
OsKitaake08g221400, OsKitaake08g221500, OsKitaake08g221600, OsKitaake08g221800, OsKitaake08g222000, OsKitaake08g222200, OsKitaake08g222400, OsKitaake08g222600, OsKitaake08g230300, OsKitaake09g130300, OsKitaake09g145900, OsKitaake09g156200, OsKitaake10g030000, OsKitaake10g129200, OsKitaake11g073300, OsKitaake11g131400, OsKitaake11g173500, OsKitaake11g200300, OsKitaake12g001700, OsKitaake12g002700, OsKitaake12g020500, OsKitaake12g097800, OsKitaake12g132300, OsKitaake12g204900, OsKitaake12g215600

Protein homeostasis > ubiquitin-proteasome system > membrane-associated protein degradation (37):
OsKitaake01g031000, OsKitaake01g173300, OsKitaake01g394100, OsKitaake02g062500, OsKitaake02g064100, OsKitaake02g077600, OsKitaake03g026800, OsKitaake03g041600, OsKitaake03g117300, OsKitaake03g222800, OsKitaake03g337000, OsKitaake03g417600, OsKitaake04g158500, OsKitaake04g175400, OsKitaake04g185500, OsKitaake04g233900, OsKitaake04g253700, OsKitaake05g060900, OsKitaake05g141600, OsKitaake05g187300, OsKitaake05g222300, OsKitaake06g005400, OsKitaake06g107300, OsKitaake06g126600, OsKitaake06g224900,
OsKitaake06g231300, OsKitaake07g019100, OsKitaake07g150700, OsKitaake07g252300, OsKitaake08g150700, OsKitaake08g160300, OsKitaake08g230300, OsKitaake09g094500, OsKitaake09g149800, OsKitaake10g113500, OsKitaake10g161600, OsKitaake10g177700

Protein homeostasis > ubiquitin-proteasome system > 26S proteasome (57):
OsKitaake01g119500, OsKitaake01g184400, OsKitaake01g372800, OsKitaake02g028100, OsKitaake02g037100, OsKitaake02g064500, OsKitaake02g078700, OsKitaake02g082200, OsKitaake02g146900, OsKitaake02g235000, OsKitaake02g259800, OsKitaake02g348000, OsKitaake02g359300, OsKitaake02g372700, OsKitaake03g062400, OsKitaake03g088600, OsKitaake03g107300, OsKitaake03g145500, OsKitaake03g200700, OsKitaake03g237300, OsKitaake03g300900, OsKitaake03g416700, OsKitaake04g143400, OsKitaake04g175200, OsKitaake04g255100,
OsKitaake04g296200, OsKitaake05g060500, OsKitaake05g138800, OsKitaake05g216100, OsKitaake05g286600, OsKitaake06g027100, OsKitaake06g038400, OsKitaake06g048600, OsKitaake06g052000, OsKitaake06g053900, OsKitaake06g065000, OsKitaake06g204900, OsKitaake06g209100, OsKitaake06g229800, OsKitaake06g269500, OsKitaake06g272900, OsKitaake07g021600, OsKitaake07g121000, OsKitaake07g181600, OsKitaake07g228100, OsKitaake07g283000, OsKitaake08g071800, OsKitaake08g223500, OsKitaake08g240400, OsKitaake08g241400,
OsKitaake09g055500, OsKitaake09g156600, OsKitaake09g164300, OsKitaake09g179600, OsKitaake09g182600, OsKitaake10g021300, OsKitaake11g197400

Identifier: 19.2
Parent bin: Protein homeostasis
Child terms with annotated genes: Protein homeostasis > ubiquitin-proteasome system > N-degron pathways (35); Protein homeostasis > ubiquitin-proteasome system > ubiquitin-fold protein conjugation (471); Protein homeostasis > ubiquitin-proteasome system > ubiquitin-fold protein deconjugation (75); Protein homeostasis > ubiquitin-proteasome system > membrane-associated protein degradation (37); Protein homeostasis > ubiquitin-proteasome system > 26S proteasome (57)
